UBXN7
Organism: Homo sapiens
Evidence: text mining, prediction, high-throughput screens or automatic expansion of pathway diagrams; not curated as such by hand
Identifier: O94888
Protein name: UBX domain-containing protein 7

Text-mined or predicted regulation:
1. Transcription factors without a cited paper, each regulates transcription of UBXN7: CEBPA, CTCF, E2F4, EGR1, ESR1, ETS1, FOS, FOXA1, STAT1, TFAP2C, ZNF263 [PAZAR, DoRothEA confidence D]; DUX4 [ReMap, DoRothEA confidence D]